Organism: Desulfuribacillus alkaliarsenatis. Proteins placed by automatic annotation (unreviewed entries).

Sub-pathway: L-seryl-tRNA(Sec) from L-serine and tRNA(Sec)
Step 1 of 1: serine--tRNA ligase (EC 6.1.1.11). Genes: serS (BHF68_14690, A0A1E5G3G3)
  tRNA(Sec) + L-serine + ATP = L-seryl-tRNA(Sec) + AMP + diphosphate + H(+) [RHEA:42580]
  tRNA(Ser) + L-serine + ATP = L-seryl-tRNA(Ser) + AMP + diphosphate + H(+) [RHEA:12292]

Sub-pathway: selenocysteinyl-tRNA(Sec) from L-seryl-tRNA(Sec) (bacterial route)
Step 1 of 1: L-seryl-tRNA(Sec) selenium transferase (EC 2.9.1.1). Genes: selA (BHF68_11210, A0A1E5FZF2)
  L-seryl-tRNA(Sec) + selenophosphate + H(+) = L-selenocysteinyl-tRNA(Sec) + phosphate [RHEA:22728]

Pathway: selenocysteinyl-tRNA(Sec) biosynthesis (aminoacyl-trna biosynthesis) in Desulfuribacillus alkaliarsenatis.
